# Terpenoid backbone biosynthesis - Candidatus Melainabacteria bacterium MEL.A1
KEGG pathway mbf00900
Organism: Candidatus Melainabacteria bacterium MEL.A1 (Prokaryotes > Bacteria > Melainabacteria > unclassified Melainabacteria)
Projected from a reference pathway through KEGG orthologs, so not all of it need apply to this organism.
Class: Metabolism > Metabolism of terpenoids and polyketides

Terpenoids, also known as isoprenoids, are a large class of natural products consisting of isoprene (C5) units. There are two biosynthetic pathways, the mevalonate pathway and the non-mevalonate pathway or the MEP/DOXP pathway, for the terpenoid building blocks: isopentenyl diphosphate (IPP) and dimethylallyl diphosphate (DMAPP). The action of prenyltransferases then generates higher-order building blocks: geranyl diphosphate (GPP), farsenyl diphosphate (FPP), and geranylgeranyl diphosphate (GGPP), which are the precursors of monoterpenoids (C10), sesquiterpenoids (C15), and diterpenoids (C20), respectively. Condensation of these building blocks gives rise to the precursors of sterols (C30) and carotenoids (C40). The MEP/DOXP pathway is absent in higher animals and fungi, but in green plants the MEP/DOXP and mevalonate pathways co-exist in separate cellular compartments. The MEP/DOXP pathway, operating in the plastids, is responsible for the formation of essential oil monoterpenes and linalyl acetate, some sesquiterpenes, diterpenes, and carotenoids and phytol. The mevalonate pathway, operating in the cytosol, gives rise to triterpenes, sterols, and most sesquiterpenes.

[C5 isoprenoid biosynthesis, non-mevalonate pathway (module M00096, partly present)]
1) D-Glyceraldehyde 3-phosphate + Pyruvate <=> 1-Deoxy-D-xylulose 5-phosphate. Pyruvate + D-Glyceraldehyde 3-phosphate <=> 1-Deoxy-D-xylulose 5-phosphate + CO2 (R05636, EC 2.2.1.7). Catalysed by 1-deoxy-D-xylulose-5-phosphate synthase: BHV42_08555.
2) 1-Deoxy-D-xylulose 5-phosphate => 2-C-Methyl-D-erythritol 4-phosphate. 2-C-Methyl-D-erythritol 4-phosphate + NADP+ <=> 1-Deoxy-D-xylulose 5-phosphate + NADPH + H+ (R05688, EC 1.1.1.267). Catalysed by 1-deoxy-D-xylulose-5-phosphate reductoisomerase: BHV42_06515.
3) 2-C-Methyl-D-erythritol 4-phosphate => 4-(Cytidine 5'-diphospho)-2-C-methyl-D-erythritol. 2-C-Methyl-D-erythritol 4-phosphate + CTP <=> 4-(Cytidine 5'-diphospho)-2-C-methyl-D-erythritol + Diphosphate (R05633, EC 2.7.7.60). Catalysed by 2-C-methyl-D-erythritol 4-phosphate cytidylyltransferase: BHV42_04300.
4) 4-(Cytidine 5'-diphospho)-2-C-methyl-D-erythritol => 2-Phospho-4-(cytidine 5'-diphospho)-2-C-methyl-D-erythritol. 4-(Cytidine 5'-diphospho)-2-C-methyl-D-erythritol + ATP <=> 2-Phospho-4-(cytidine 5'-diphospho)-2-C-methyl-D-erythritol + ADP (R05634, EC 2.7.1.148). Catalysed by 4-diphosphocytidyl-2-C-methyl-D-erythritol kinase: BHV42_06385.
5) 2-Phospho-4-(cytidine 5'-diphospho)-2-C-methyl-D-erythritol => 2-C-Methyl-D-erythritol 2,4-cyclodiphosphate. 2-Phospho-4-(cytidine 5'-diphospho)-2-C-methyl-D-erythritol <=> 2-C-Methyl-D-erythritol 2,4-cyclodiphosphate + CMP (R05637, EC 4.6.1.12). Catalysed by 2-C-methyl-D-erythritol 2,4-cyclodiphosphate synthase: BHV42_06185.
6) 2-C-Methyl-D-erythritol 2,4-cyclodiphosphate => 1-Hydroxy-2-methyl-2-butenyl 4-diphosphate. 2-C-Methyl-D-erythritol 2,4-cyclodiphosphate + 2 Reduced ferredoxin <=> 1-Hydroxy-2-methyl-2-butenyl 4-diphosphate + H2O + 2 Oxidized ferredoxin (R08689, EC 1.17.7.1). Catalysed by (E)-4-hydroxy-3-methylbut-2-enyl-diphosphate synthase: BHV42_08830. Alternatively: 1-Hydroxy-2-methyl-2-butenyl 4-diphosphate + H2O + Oxidized flavodoxin <=> 2-C-Methyl-D-erythritol 2,4-cyclodiphosphate + Reduced flavodoxin (R10859, EC 1.17.7.3). Catalysed by (E)-4-hydroxy-3-methylbut-2-enyl-diphosphate synthase: BHV42_08830.
7) 1-Hydroxy-2-methyl-2-butenyl 4-diphosphate => Isopentenyl diphosphate. 1-Hydroxy-2-methyl-2-butenyl 4-diphosphate + 2 Reduced ferredoxin + 2 H+ <=> Isopentenyl diphosphate + 2 Oxidized ferredoxin + H2O (R05884, EC 1.17.7.4). Catalysed by 4-hydroxy-3-methylbut-2-en-1-yl diphosphate reductase: BHV42_04105.
8) Isopentenyl diphosphate <=> Dimethylallyl diphosphate. Reaction R01123. No gene is listed for this step.

[C10-C20 isoprenoid biosynthesis, bacteria (module M00364, partly present)]
1) Dimethylallyl diphosphate + Isopentenyl diphosphate => Geranyl diphosphate. Dimethylallyl diphosphate + Isopentenyl diphosphate <=> Diphosphate + Geranyl diphosphate (R01658, EC 2.5.1.1). Catalysed by geranylgeranyl diphosphate synthase, type II: BHV42_03470.
2) Geranyl diphosphate + Isopentenyl diphosphate => trans,trans-Farnesyl diphosphate. Geranyl diphosphate + Isopentenyl diphosphate <=> Diphosphate + trans,trans-Farnesyl diphosphate (R02003, EC 2.5.1.10). Catalysed by geranylgeranyl diphosphate synthase, type II: BHV42_03470.
3) trans,trans-Farnesyl diphosphate + Isopentenyl diphosphate => Geranylgeranyl diphosphate. trans,trans-Farnesyl diphosphate + Isopentenyl diphosphate <=> Diphosphate + Geranylgeranyl diphosphate (R02061, EC 2.5.1.29). Catalysed by geranylgeranyl diphosphate synthase, type II: BHV42_03470.

[Further reactions]
* 1-Hydroxy-2-methyl-2-butenyl 4-diphosphate => Dimethylallyl diphosphate. Dimethylallyl diphosphate + 2 Oxidized ferredoxin + H2O <=> 1-Hydroxy-2-methyl-2-butenyl 4-diphosphate + 2 Reduced ferredoxin + 2 H+ (R08210, EC 1.17.7.4). Catalysed by 4-hydroxy-3-methylbut-2-en-1-yl diphosphate reductase: BHV42_04105.
* trans,trans-Farnesyl diphosphate => di-trans,poly-cis-Undecaprenyl diphosphate. trans,trans-Farnesyl diphosphate + 8 Isopentenyl diphosphate <=> di-trans,poly-cis-Undecaprenyl diphosphate + 8 Diphosphate (R06447, EC 2.5.1.31). Catalysed by undecaprenyl diphosphate synthase: BHV42_04385.
* trans,trans-Farnesyl diphosphate => all-trans-Octaprenyl diphosphate. trans,trans-Farnesyl diphosphate + 5 Isopentenyl diphosphate <=> all-trans-Octaprenyl diphosphate + 5 Diphosphate (R09248, EC 2.5.1.90). Catalysed by octaprenyl-diphosphate synthase: BHV42_04535.

[Compounds on the reference map, across all species]
Pyruvate; Acetyl-CoA; D-Glyceraldehyde 3-phosphate; Isopentenyl diphosphate; Dimethylallyl diphosphate; Acetoacetyl-CoA; Geranyl diphosphate; Geranylgeranyl diphosphate; (S)-3-Hydroxy-3-methylglutaryl-CoA; (R)-Mevalonate; trans,trans-Farnesyl diphosphate; (R)-5-Phosphomevalonate; (2E,6E)-Farnesol; (R)-5-Diphosphomevalonate; all-trans-Hexaprenyl diphosphate; cis-1,4-Polyisoprene; 2-trans,6-trans-Farnesal; all-trans-Nonaprenyl diphosphate; all-trans-Octaprenyl diphosphate; all-trans-Heptaprenyl diphosphate; Protein C-terminal S-farnesyl-L-cysteine; di-trans,poly-cis-Undecaprenyl diphosphate; Protein C-terminal S-farnesyl-L-cysteine methyl ester; Phytyl diphosphate; ditrans,polycis-Polyprenyl diphosphate; Polyprenol; 2-C-Methyl-D-erythritol 4-phosphate; 4-(Cytidine 5'-diphospho)-2-C-methyl-D-erythritol; 2-Phospho-4-(cytidine 5'-diphospho)-2-C-methyl-D-erythritol; 1-Deoxy-D-xylulose 5-phosphate; 2-C-Methyl-D-erythritol 2,4-cyclodiphosphate; 1-Hydroxy-2-methyl-2-butenyl 4-diphosphate; Isoprene; 2-cis,6-trans-Farnesyl diphosphate; all-trans-Decaprenyl diphosphate; trans,octacis-Decaprenyl diphosphate; Farnesylcysteine; 2-cis,6-cis-Farnesyl diphosphate; tritrans,heptacis-Undecaprenyl diphosphate; trans,polycis-Polyprenyl diphosphate; S-Farnesyl protein; trans,trans-Farnesyl phosphate; Isopentenyl phosphate; (R)-Mevalonate 3-phosphate; (R)-Mevalonate 3,5-bisphosphate; trans-Anhydromevalonate 5-phosphate

[Related pathways]
* Glycolysis / Gluconeogenesis; Ubiquinone and other terpenoid-quinone biosynthesis; Cysteine and methionine metabolism
